One subsystem of EMBL GEMs Tetrasphaera jenkinsii Ben 74, a genome-scale metabolic model of Tetrasphaera jenkinsii Ben 74: 4 reactions and 4 genes.
The model file names no subsystems; reactions are grouped by the subsystem or pathway that their identifiers have in BiGG, VMH, KEGG or MetaCyc, so a group may be only a fragment of its pathway.

- L-2-Amino-3-oxobutanoate + CoA -> Acetyl-CoA + Glycine in the cytosol. Glycine C acetyltransferase  irreversible (EC 2.3.1.37), encoded by WP_048545943.1.
- L-Homoserine + NAD+ <-> L-Aspartate 4-semialdehyde + H+ + NADH in the cytosol. HSDx (EC 1.1.1.3), encoded by WP_048549207.1.
- L-Allo-threonine -> Acetaldehyde + Glycine in the cytosol. L-allo-Threonine Aldolase (EC 4.1.2.5), encoded by WP_048545125.1 or WP_048546443.1.
- L-Threonine -> Acetaldehyde + Glycine in the cytosol. Threonine aldolase (EC 4.1.2.5), encoded by WP_048545125.1 or WP_048546443.1.

Genes: WP_048545943.1, WP_048549207.1, WP_048545125.1, WP_048546443.1

Subsystem: Glycine, serine, alanine, and threonine metabolism